A KEGG organism pathway
Organism: Brucella intermedia (Prokaryotes > Bacteria > Alphaproteobacteria > Brucella)
The steps and any description are KEGG's general ones. This genome's genes are matched to them by orthology.

Reaction sequence 1
1. Pyruvate + Thiamin diphosphate => 2-(alpha-Hydroxyethyl)thiamine diphosphate. Pyruvate + Thiamin diphosphate <=> 2-(alpha-Hydroxyethyl)thiamine diphosphate + CO2 (R00014, EC 1.2.4.1). Catalysed by pyruvate dehydrogenase E1 component subunit alpha: pdhA (IAR37_09520); pyruvate dehydrogenase E1 component subunit beta: IAR37_09515.
2. 2-(alpha-Hydroxyethyl)thiamine diphosphate + Enzyme N6-(lipoyl)lysine <=> [Dihydrolipoyllysine-residue acetyltransferase] S-acetyldihydrolipoyllysine + Thiamin diphosphate (R03270, EC 1.2.4.1). Catalysed by pyruvate dehydrogenase E1 component subunit alpha: pdhA; pyruvate dehydrogenase E1 component subunit beta: IAR37_09515.
3. [Dihydrolipoyllysine-residue acetyltransferase] S-acetyldihydrolipoyllysine => Acetyl-CoA + Enzyme N6-(dihydrolipoyl)lysine. Acetyl-CoA + Enzyme N6-(dihydrolipoyl)lysine <=> CoA + [Dihydrolipoyllysine-residue acetyltransferase] S-acetyldihydrolipoyllysine (R02569, EC 2.3.1.12). Catalysed by pyruvate dehydrogenase E2 component (dihydrolipoyllysine-residue acetyltransferase): IAR37_09510.
Alternative to steps 1-3: Pyruvate => Acetyl-CoA. Pyruvate + CoA + NAD+ <=> Acetyl-CoA + CO2 + NADH + H+ (R00209, EC 1.2.1.104). Catalysed by pyruvate dehydrogenase E1 component subunit alpha: pdhA; pyruvate dehydrogenase E1 component subunit beta: IAR37_09515; dihydrolipoyl dehydrogenase: IAR37_01510, lpdA (IAR37_09500), lpdA (IAR37_18490); pyruvate dehydrogenase E2 component (dihydrolipoyllysine-residue acetyltransferase): IAR37_09510.
4. Enzyme N6-(dihydrolipoyl)lysine <=> Enzyme N6-(lipoyl)lysine. Enzyme N6-(dihydrolipoyl)lysine + NAD+ <=> Enzyme N6-(lipoyl)lysine + NADH + H+ (R07618, EC 1.8.1.4). Catalysed by dihydrolipoyl dehydrogenase: IAR37_01510, lpdA.

Reaction sequence 2
1. Octanoyl-[acp] => [Lipoyl-carrier protein E2]-N6-octanoyl-L-lysine. Octanoyl-[acp] + Lipoyl-carrier protein E2 <=> [Lipoyl-carrier protein E2]-N6-octanoyl-L-lysine + Acyl-carrier protein (R12427, EC 2.3.1.181). Catalysed by lipoyl(octanoyl) transferase: lipB (IAR37_17990).
2. [Lipoyl-carrier protein E2]-N6-octanoyl-L-lysine => Enzyme N6-(dihydrolipoyl)lysine. [Lipoyl-carrier protein E2]-N6-octanoyl-L-lysine + [Fe-S] cluster scaffold protein carrying a [4Fe-4S]2+ cluster + 2 S-Adenosyl-L-methionine + 2 Reduced [2Fe-2S] ferredoxin + 8 H+ <=> Enzyme N6-(dihydrolipoyl)lysine + [Fe-S] cluster scaffold protein + 2 Hydrogen sulfide + 4 Fe2+ + 2 L-Methionine + 2 5'-Deoxyadenosine + 2 Oxidized [2Fe-2S] ferredoxin (R12423, EC 2.8.1.8). Catalysed by lipoyl synthase: lipA (IAR37_09495).
3. From the substrate of step 1: Octanoyl-[acp] => [Glycine cleavage system H]-N6-octanoyl-L-lysine. Octanoyl-[acp] + Glycine cleavage system H <=> [Glycine cleavage system H]-N6-octanoyl-L-lysine + Acyl-carrier protein (R12428, EC 2.3.1.181). Catalysed by lipoyl(octanoyl) transferase: lipB.
4. [Glycine cleavage system H]-N6-octanoyl-L-lysine => Dihydrolipoylprotein. [Glycine cleavage system H]-N6-octanoyl-L-lysine + [Fe-S] cluster scaffold protein carrying a [4Fe-4S]2+ cluster + 2 S-Adenosyl-L-methionine + 2 Reduced [2Fe-2S] ferredoxin + 8 H+ <=> Dihydrolipoylprotein + [Fe-S] cluster scaffold protein + 2 Hydrogen sulfide + 4 Fe2+ + 2 L-Methionine + 2 5'-Deoxyadenosine + 2 Oxidized [2Fe-2S] ferredoxin (R12424, EC 2.8.1.8). Catalysed by lipoyl synthase: lipA.

Reaction sequence 3
1. Glycine + Lipoylprotein <=> [Protein]-S8-aminomethyldihydrolipoyllysine + CO2 (R03425, EC 1.4.4.2). Catalysed by glycine cleavage system P protein (glycine dehydrogenase): gcvP (IAR37_17005).
2. [Protein]-S8-aminomethyldihydrolipoyllysine + Tetrahydrofolate <=> Dihydrolipoylprotein + 5,10-Methylenetetrahydrofolate + Ammonia (R04125, EC 2.1.2.10). Catalysed by glycine cleavage system T protein (aminomethyltransferase): gcvT (IAR37_16995).
3. Dihydrolipoylprotein <=> Lipoylprotein. Dihydrolipoylprotein + NAD+ <=> Lipoylprotein + NADH + H+ (R03815, EC 1.8.1.4). Catalysed by dihydrolipoyl dehydrogenase: IAR37_01510, lpdA.
4. From the substrate of step 2: Glycine + Tetrahydrofolate => Ammonia + 5,10-Methylenetetrahydrofolate. Glycine + Tetrahydrofolate + NAD+ <=> 5,10-Methylenetetrahydrofolate + Ammonia + CO2 + NADH + H+ (R01221, EC 1.4.1.27). Catalysed by glycine cleavage system P protein (glycine dehydrogenase): gcvP; dihydrolipoyl dehydrogenase: IAR37_01510, lpdA; glycine cleavage system T protein (aminomethyltransferase): gcvT; glycine cleavage system H protein: gcvH (IAR37_17000).

Further reactions
Links Enzyme N6-(dihydrolipoyl)lysine + 2-Methylpropanoyl-CoA and [Dihydrolipoyllysine-residue (2-methylpropanoyl)transferase] S-(2-methylpropanoyl)dihydrolipoyllysine. 2-Methylpropanoyl-CoA + Enzyme N6-(dihydrolipoyl)lysine <=> CoA + [Dihydrolipoyllysine-residue (2-methylpropanoyl)transferase] S-(2-methylpropanoyl)dihydrolipoyllysine (R02662, EC 2.3.1.168). Catalysed by 2-oxoisovalerate dehydrogenase E2 component (dihydrolipoyl transacylase): IAR37_18495.
Links Enzyme N6-(dihydrolipoyl)lysine + (S)-2-Methylbutanoyl-CoA and [Dihydrolipoyllysine-residue (2-methylpropanoyl)transferase] S-(2-methylbutanoyl)dihydrolipoyllysine. (S)-2-Methylbutanoyl-CoA + Enzyme N6-(dihydrolipoyl)lysine <=> CoA + [Dihydrolipoyllysine-residue (2-methylpropanoyl)transferase] S-(2-methylbutanoyl)dihydrolipoyllysine (R03174, EC 2.3.1.168). Catalysed by 2-oxoisovalerate dehydrogenase E2 component (dihydrolipoyl transacylase): IAR37_18495.
Links Enzyme N6-(dihydrolipoyl)lysine + 3-Methylbutanoyl-CoA and [Dihydrolipoyllysine-residue (2-methylpropanoyl)transferase] S-(3-methylbutanoyl)dihydrolipoyllysine. 3-Methylbutanoyl-CoA + Enzyme N6-(dihydrolipoyl)lysine <=> CoA + [Dihydrolipoyllysine-residue (2-methylpropanoyl)transferase] S-(3-methylbutanoyl)dihydrolipoyllysine (R04097, EC 2.3.1.168). Catalysed by 2-oxoisovalerate dehydrogenase E2 component (dihydrolipoyl transacylase): IAR37_18495.
2-Oxoglutarate + Thiamin diphosphate => 3-Carboxy-1-hydroxypropyl-ThPP. 2-Oxoglutarate + Thiamin diphosphate <=> 3-Carboxy-1-hydroxypropyl-ThPP + CO2 (R00621, EC 1.2.4.2). Catalysed by 2-oxoglutarate dehydrogenase E1 component: IAR37_01535.
3-Carboxy-1-hydroxypropyl-ThPP + Enzyme N6-(lipoyl)lysine <=> [Dihydrolipoyllysine-residue succinyltransferase] S-succinyldihydrolipoyllysine + Thiamin diphosphate (R03316, EC 1.2.4.2). Catalysed by 2-oxoglutarate dehydrogenase E1 component: IAR37_01535.
Links Thiamin diphosphate + 3-Methyl-2-oxobutanoic acid and 2-Methyl-1-hydroxypropyl-ThPP. 3-Methyl-2-oxobutanoic acid + Thiamin diphosphate <=> 2-Methyl-1-hydroxypropyl-ThPP + CO2 (R07599, EC 1.2.4.4). Catalysed by 2-oxoisovalerate dehydrogenase E1 component subunit alpha: IAR37_18505; 2-oxoisovalerate dehydrogenase E1 component subunit beta: IAR37_18500.
Links 2-Methyl-1-hydroxypropyl-ThPP + Enzyme N6-(lipoyl)lysine and Thiamin diphosphate + [Dihydrolipoyllysine-residue (2-methylpropanoyl)transferase] S-(2-methylpropanoyl)dihydrolipoyllysine. 2-Methyl-1-hydroxypropyl-ThPP + Enzyme N6-(lipoyl)lysine <=> [Dihydrolipoyllysine-residue (2-methylpropanoyl)transferase] S-(2-methylpropanoyl)dihydrolipoyllysine + Thiamin diphosphate (R07600, EC 1.2.4.4). Catalysed by 2-oxoisovalerate dehydrogenase E1 component subunit alpha: IAR37_18505; 2-oxoisovalerate dehydrogenase E1 component subunit beta: IAR37_18500.
Links Thiamin diphosphate + 4-Methyl-2-oxopentanoate and 3-Methyl-1-hydroxybutyl-ThPP. 4-Methyl-2-oxopentanoate + Thiamin diphosphate <=> 3-Methyl-1-hydroxybutyl-ThPP + CO2 (R07601, EC 1.2.4.4). Catalysed by 2-oxoisovalerate dehydrogenase E1 component subunit alpha: IAR37_18505; 2-oxoisovalerate dehydrogenase E1 component subunit beta: IAR37_18500.
Links 3-Methyl-1-hydroxybutyl-ThPP + Enzyme N6-(lipoyl)lysine and Thiamin diphosphate + [Dihydrolipoyllysine-residue (2-methylpropanoyl)transferase] S-(3-methylbutanoyl)dihydrolipoyllysine. 3-Methyl-1-hydroxybutyl-ThPP + Enzyme N6-(lipoyl)lysine <=> [Dihydrolipoyllysine-residue (2-methylpropanoyl)transferase] S-(3-methylbutanoyl)dihydrolipoyllysine + Thiamin diphosphate (R07602, EC 1.2.4.4). Catalysed by 2-oxoisovalerate dehydrogenase E1 component subunit alpha: IAR37_18505; 2-oxoisovalerate dehydrogenase E1 component subunit beta: IAR37_18500.
Links Thiamin diphosphate + (S)-3-Methyl-2-oxopentanoic acid and 2-Methyl-1-hydroxybutyl-ThPP. (S)-3-Methyl-2-oxopentanoic acid + Thiamin diphosphate <=> 2-Methyl-1-hydroxybutyl-ThPP + CO2 (R07603, EC 1.2.4.4). Catalysed by 2-oxoisovalerate dehydrogenase E1 component subunit alpha: IAR37_18505; 2-oxoisovalerate dehydrogenase E1 component subunit beta: IAR37_18500.
Links 2-Methyl-1-hydroxybutyl-ThPP + Enzyme N6-(lipoyl)lysine and Thiamin diphosphate + [Dihydrolipoyllysine-residue (2-methylpropanoyl)transferase] S-(2-methylbutanoyl)dihydrolipoyllysine. 2-Methyl-1-hydroxybutyl-ThPP + Enzyme N6-(lipoyl)lysine <=> [Dihydrolipoyllysine-residue (2-methylpropanoyl)transferase] S-(2-methylbutanoyl)dihydrolipoyllysine + Thiamin diphosphate (R07604, EC 1.2.4.4). Catalysed by 2-oxoisovalerate dehydrogenase E1 component subunit alpha: IAR37_18505; 2-oxoisovalerate dehydrogenase E1 component subunit beta: IAR37_18500.
[Dihydrolipoyllysine-residue succinyltransferase] S-glutaryldihydrolipoyllysine => Enzyme N6-(dihydrolipoyl)lysine + Glutaryl-CoA. Glutaryl-CoA + Enzyme N6-(dihydrolipoyl)lysine <=> CoA + [Dihydrolipoyllysine-residue succinyltransferase] S-glutaryldihydrolipoyllysine (R02571, EC 2.3.1.61). Catalysed by 2-oxoglutarate dehydrogenase E2 component (dihydrolipoamide succinyltransferase): odhB (IAR37_01530).
[Dihydrolipoyllysine-residue succinyltransferase] S-succinyldihydrolipoyllysine => Succinyl-CoA + Enzyme N6-(dihydrolipoyl)lysine. Succinyl-CoA + Enzyme N6-(dihydrolipoyl)lysine <=> CoA + [Dihydrolipoyllysine-residue succinyltransferase] S-succinyldihydrolipoyllysine (R02570, EC 2.3.1.61). Catalysed by 2-oxoglutarate dehydrogenase E2 component (dihydrolipoamide succinyltransferase): odhB.
(R)-Lipoate => Lipoyl-AMP. ATP + (R)-Lipoate <=> Diphosphate + Lipoyl-AMP (R07770, EC 6.3.1.20). Catalysed by lipoate---protein ligase: IAR37_08640.
Octanoic acid => [Lipoyl-carrier protein E2]-N6-octanoyl-L-lysine. ATP + Octanoic acid + Lipoyl-carrier protein E2 <=> [Lipoyl-carrier protein E2]-N6-octanoyl-L-lysine + AMP + Diphosphate (R12429, EC 6.3.1.20). Catalysed by lipoate---protein ligase: IAR37_08640.
(R)-Lipoate => Lipoylprotein. ATP + (R)-Lipoate + Glycine cleavage system H <=> Lipoylprotein + AMP + Diphosphate (R12433, EC 6.3.1.20). Catalysed by lipoate---protein ligase: IAR37_08640.
Dihydrolipoate => Dihydrolipoyl-AMP. ATP + Dihydrolipoate <=> Dihydrolipoyl-AMP + Diphosphate (R12434). Catalysed by lipoate---protein ligase: IAR37_08640.
(R)-Lipoate => Enzyme N6-(lipoyl)lysine. ATP + (R)-Lipoate + Lipoyl-carrier protein E2 <=> Enzyme N6-(lipoyl)lysine + AMP + Diphosphate (R12449, EC 6.3.1.20). Catalysed by lipoate---protein ligase: IAR37_08640.

Name of this pathway: Lipoic acid metabolism - Brucella intermedia
KEGG pathway oin00785
Class: Metabolism > Metabolism of cofactors and vitamins

Modules complete in this genome
Glycine cleavage system (M00621)
Pyruvate oxidation, pyruvate => acetyl-CoA (M00307)
Lipoic acid biosynthesis, plants and bacteria, octanoyl-ACP => dihydrolipoyl-E2/H (M00881)
